Pathway: Peroxisome - Hirundo rustica (Barn swallow)
KEGG pathway hrt04146
Organism: Hirundo rustica (Barn swallow) (Eukaryotes > Animals > Birds > Passeriformes)
Projected from a reference pathway through KEGG orthologs, so not all of it need apply to this organism.
Class: Cellular Processes > Transport and catabolism

## Interactions and regulation (reference wiring, genes placed by orthology)
  PEX1 is linked to PEX6 (relation type not given).
  PEX6 is linked to PEX26 (relation type not given).
  PEX7 is linked to PEX5/PEX5L (relation type not given).
  PEX5/PEX5L is linked to PEX14 (relation type not given).
  PEX13 is linked to PEX14 (relation type not given).

## Genes
  IDH1 (120755021): isocitrate dehydrogenase [NADP] cytoplasmic [K00031; EC 1.1.1.42]
  IDH2 (120758579): isocitrate dehydrogenase [NADP], mitochondrial [K00031; EC 1.1.1.42]
  XDH (120750839): xanthine dehydrogenase/oxidase isoform X1 [K00106; EC 1.17.1.4, 1.17.3.2]
  ACOX3 (120752586): peroxisomal acyl-coenzyme A oxidase 3 isoform X2 [K00232; EC 1.3.3.6]
  ACOX1 (120760775): peroxisomal acyl-coenzyme A oxidase 1 isoform X2 [K00232; EC 1.3.3.6]
  DDO (120750079): D-aspartate oxidase [K00272; EC 1.4.3.1]
  DAO (120760490): D-amino-acid oxidase isoform X1 [K00273; EC 1.4.3.3]
  PIPOX (120761185): sarcosine oxidase / L-pipecolate oxidase [K00306; EC 1.5.3.1, 1.5.3.7]
  PAOX (120755748): N1-acetylpolyamine oxidase [K00308; EC 1.5.3.13]
  PHYH (120751587): phytanoyl-CoA hydroxylase [K00477; EC 1.14.11.18]
  CRAT (120761606): carnitine O-acetyltransferase [K00624; EC 2.3.1.7]
  GNPAT (120750338): glyceronephosphate O-acyltransferase [K00649; EC 2.3.1.42]
  120753731: acyl-coenzyme A amino acid N-acyltransferase 2-like [K00659; EC 2.3.1.65, 3.1.2.27, 3.1.2.2]
  AGPS (120755426): alkyldihydroxyacetonephosphate synthase [K00803; EC 2.5.1.26]
  AGXT (120757255): alanine--glyoxylate aminotransferase [K00830; EC 2.6.1.44, 2.6.1.45, 2.6.1.51]
  MVK (120760704): mevalonate kinase [K00869; EC 2.7.1.36]
  MLYCD (120757881): malonyl-CoA decarboxylase, mitochondrial [K01578; EC 4.1.1.9]
  HMGCLL1 (120751066): 3-hydroxymethyl-3-methylglutaryl-CoA lyase, cytoplasmic isoform X1 [K01640; EC 4.1.3.4]
  HMGCL (120763251): hydroxymethylglutaryl-CoA lyase, mitochondrial [K01640; EC 4.1.3.4]
  AMACR (120765329): alpha-methylacyl-CoA racemase [K01796; EC 5.1.99.4]
  ACSL1 (120752731): long-chain-fatty-acid--CoA ligase 1 [K01897; EC 6.2.1.3]
  ACSL5 (120755699): long-chain-fatty-acid--CoA ligase 5 [K01897; EC 6.2.1.3]
  ACSL3 (120757037): fatty acid CoA ligase Acsl3 [K01897; EC 6.2.1.3]
  ACSL6 (120759089): long-chain-fatty-acid--CoA ligase 6 isoform X1 [K01897; EC 6.2.1.3]
  ACSL4 (120762154): long-chain-fatty-acid--CoA ligase 4 isoform X1 [K01897; EC 6.2.1.3]
  NUDT13 (120756161): NAD+ diphosphatase [K03426; EC 3.6.1.22]
  NUDT12 (120765882): NAD+ diphosphatase [K03426; EC 3.6.1.22]
  CAT (120753718): catalase [K03781; EC 1.11.1.6]
  SOD2 (120749996): superoxide dismutase, Fe-Mn family [K04564; EC 1.15.1.1]
  SOD1 (120749391): superoxide dismutase, Cu-Zn family [K04565; EC 1.15.1.1]
  ABCD2 (120751744): ATP-binding cassette sub-family D member 2 isoform X1 [K05676; EC 7.6.2.4]
  ABCD3 (120756504): ATP-binding cassette sub-family D member 3 isoform X3 [K05677; EC 7.6.2.4]
  ABCD4 (120753622): lysosomal cobalamin transporter ABCD4 isoform X1 [K05678; EC 7.6.2.8]
  CROT (120749954): carnitine O-octanoyltransferase [K05940; EC 2.3.1.137]
  PEX2 (120759967): peroxin-2 [K06664; EC 2.3.2.27, 2.3.2.36]
  ACAA1 (120753059): acetyl-CoA acyltransferase 1 [K07513; EC 2.3.1.16]
  EHHADH (120757095): peroxisomal bifunctional enzyme [K07514; EC 4.2.1.17, 1.1.1.35, 5.3.3.8]
  PECR (120755281): peroxisomal trans-2-enoyl-CoA reductase [K07753; EC 1.3.1.38]
  SCP2 (120756348): sterol carrier protein 2 [K08764; EC 2.3.1.176]
  ACOX2 (120758395): 3alpha,7alpha,12alpha-trihydroxy-5beta-cholestanoyl-CoA 24-hydroxylase [K10214; EC 1.17.99.3]
  HAO2 (120749080): 2-Hydroxyacid oxidase 2 [K11517; EC 1.1.3.15]
  HAO1 (120750396): 2-Hydroxyacid oxidase 1 [K11517; EC 1.1.3.15]
  ACOT8 (120760234): acyl-CoA thioesterase 8 [K11992; EC 3.1.2.27]
  HACL1 (120760589): 2-hydroxyacyl-CoA lyase [K12261; EC 4.1.2.63]
  HSD17B4 (120765544): (3R)-3-hydroxyacyl-CoA dehydrogenase / 3a,7a,12a-trihydroxy-5b-cholest-24-enoyl-CoA hydratase / enoyl-CoA hydratase 2 [K12405; EC 1.1.1.-, 4.2.1.107, 4.2.1.119]
  DECR2 (120759561): 2,4-dienoyl-CoA reductase [(3E)-enoyl-CoA-producing], peroxisomal [K13237; EC 1.3.1.124]
  ECI2 (120760420): Delta3-Delta2-enoyl-CoA isomerase [K13239; EC 5.3.3.8]
  NOS2 (120761199): nitric oxide synthase, inducible isoform X1 [K13241; EC 1.14.13.39]
  PRDX1 (120756361): peroxiredoxin 1 [K13279; EC 1.11.1.24]
  GSTK1 (120749646): glutathione S-transferase kappa 1 [K13299; EC 2.5.1.18]
  PEX16 (120754211): peroxin-16 [K13335]
  PEX3 (120751077): peroxisomal biogenesis factor 3 [K13336]
  PEX1 (120760367): peroxisomal ATPase PEX1 [K13338; EC 3.6.4.-]
  PEX6 (120751293): LOW QUALITY PROTEIN: peroxisome biogenesis factor 6 [K13339; EC 3.6.4.-]
  PEX26 (120752426): peroxin-26 [K13340]
  PEX7 (120750968): peroxin-7 [K13341]
  PEX5 (120748826): peroxisomal biogenesis factor 5 isoform X1 [K13342]
  PEX5L (120757253): PEX5-related protein isoform X1 [K13342]
  PEX14 (120762459): peroxisomal membrane protein PEX14 [K13343]
  PEX13 (120750944): peroxin-13 [K13344]
  PEX12 (120761538): peroxin-12 [K13345]
  PEX10 (120762252): peroxin-10 [K13346; EC 2.3.2.27]
  MPV17 (120750299): protein Mpv17 [K13348]
  MPV17L2 (120763368): protein Mpv17 [K13348]
  MPV17L (120759905): Mpv17-like protein [K13349]
  PXMP4 (120760112): peroxisomal membrane protein 4 [K13350]
  PEX11A (120758964): peroxin-11A [K13351]
  PEX11B (120764249): peroxin-11B [K13352]
  PEX11G (120763430): peroxin-11C [K13353]
  SLC25A17 (120752221): solute carrier family 25 (peroxisomal adenine nucleotide transporter), member 17 [K13354]
  NUDT19 (120757716): acyl-coenzyme A diphosphatase NUDT19, mitochondrial [K13355; EC 3.6.1.77]
  FAR2 (120751929): alcohol-forming fatty acyl-CoA reductase [K13356; EC 1.2.1.84]
  FAR1 (120754473): alcohol-forming fatty acyl-CoA reductase [K13356; EC 1.2.1.84]
